Organism: Solanum lycopersicum
Source: MapMan bin assignment (PLAZA 5.0)

Genes assigned to this bin (5):
- LOC101246580 (probable inactive leucine-rich repeat receptor-like protein kinase At3g03770)
- LOC101250476 (probable inactive leucine-rich repeat receptor-like protein kinase At3g03770)
- LOC101252437 (probable inactive leucine-rich repeat receptor-like protein kinase At3g03770)
- LOC101258857 (probable LRR receptor-like serine/threonine-protein kinase At1g14390)
- LOC101261377 (probable inactive leucine-rich repeat receptor-like protein kinase At3g03770)

MapMan bin: Protein modification > phosphorylation > TKL protein kinase superfamily > LRR-VI protein kinase families > protein kinase (LRR-VI-1)
Identifier: 18.4.1.6.1
Parent bin: Protein modification > phosphorylation > TKL protein kinase superfamily > LRR-VI protein kinase families
